Organism: Paracidovorax avenae ATCC 19860. Proteins placed by automatic annotation (unreviewed entries).

Sub-pathway: L-cysteine from L-serine
Step 2 of 2: cysteine synthase (EC 2.5.1.47). Genes: Acav_4198 (F0Q601), Acav_3174 (F0Q7K3)
  O-acetyl-L-serine + hydrogen sulfide = L-cysteine + acetate [RHEA:14829]

Pathway: L-cysteine biosynthesis (amino-acid biosynthesis) in Paracidovorax avenae ATCC 19860.
